Organism: Solanum lycopersicum
Source: MapMan bin assignment (MapMan store resource 539)

Genes assigned to this bin (1):
- LOC101261407 (maltose excess protein 1-like, chloroplastic)

MapMan bin: Solute transport > carrier-mediated transport > maltose transporter (MEX)
Identifier: 24.2.14
Parent bin: Solute transport > carrier-mediated transport
